TRNA-queuosine biosynthesis in Bombilactobacillus mellis

Class: tRNA modification. Proteins placed by automatic annotation (unreviewed entries).

Member: tRNA-guanosine(34) preQ1 transglycosylase (EC 2.4.2.29). Genes: tgt (JG29_04570, A0A0F4KTW7)
  7-aminomethyl-7-carbaguanine + guanosine(34) in tRNA = 7-aminomethyl-7-carbaguanosine(34) in tRNA + guanine [RHEA:24104]
Member: S-adenosylmethionine:tRNA ribosyltransferase-isomerase (EC 2.4.99.17). Genes: queA (JG29_04560, A0A0F4KS65)
  7-aminomethyl-7-carbaguanosine(34) in tRNA + S-adenosyl-L-methionine = epoxyqueuosine(34) in tRNA + adenine + L-methionine + 2 H(+) [RHEA:32155]
